volatile benzenoid biosynthesis I (ester formation)

Organism: Amborella trichopoda
Source: AmborellaCyc enzyme list, placed on PMN pathways by enzyme name (computationally predicted pathway/genome database)

Identifier: PWY-4203
Pathway class: Volatile Benzenoid Biosynthesis
Evidence in the reference record: author statement, experimental
References: PMID 15326281, 12732318, 9489012, 14617060, 12226525

Summary (from the reference record of this pathway):
General information: A broad variety of volatile ester compounds have been found to constitute components of complex cocktails in numerous plants emitted to serve in both reproductive and vegetative processes. More than 1.000 low-molecular-weight organic compounds have been identified to date [PMID 15326281], most of them components of floral scents. The flower volatiles function as pollinator attractants but may also be involved in defense mechanism, such as airborne signals to attract natural predators of herbivores [PMID 12732318], to directly repel herbivores or to activate defense-related genes in neighboring plants or healthy tissue in infected plants. Methylbenzoate, methylsalicylate, benzylbenzoate and benzylacetate are found and investigated in floral scents of Clarkia breweri and Arabidopsis thaliana. Together with cinnamoic esters, terpenoids, fatty acid derivatives, C5-branched compounds, and various nitrogen and sulfur containing compounds [PMID 15326281] benzenoid esters form the core of physiologically active volatiles in plants. Certain volatiles such as methylsalicylate and methyl jasmonate (jasmonic acid biosynthesis) are also thought to be involved in cell-to-cell signaling. Special information: The acetyl CoA:acetyl alcohol acetyltransferase (BEAT) catalyzes the formation of benzylacetate in Clarkia breweri which represents 20 to 40% of the total scent output of this plant. Two other major volatiles benzylbenzoate and methylsalicylate account for 5% each of the scent [PMID 9489012]. In Arabidopsis thaliana the emission of methylsalicylate and methylbenzoate has been observed as a response to biotic and abiotic stress. The enzyme(s) catalyzing those reactions SAMT (salicylic acid methyltransferase) and BAMT (benzoic acid methyltransferase) - together with the THeobromine synthase termed as SABATH family - represent a structural related group with no significant sequence similarity to other methyltransferases. The Arabidopsis thaliana gene AtBSMT1 and its ortholog in Arabidopsis lyrata (AlBSMT1) can use both substrates (salicylic acid, benzoic acid) but express different substrate affinities [PMID 14617060]. Benzoyl-coenzyme A (CoA):benzyl alcohol benzoyl transferase (BEBT) identified from Clarkia breweri catalyzes the formation of benzylbenzoate (a major volatile) with a broader substrate specificity towards other alcohols and acetyl CoAs. Interestingly, the most similar protein to BEBT found in Arabidopsis does not accept benzoyl CoA but catalyzes the formation of cis-3-hexen-1-yl acetate, another green-leaf volatile using acetyl CoA as substrate [PMID 12226525].

Reaction steps:
1. benzyl alcohol + acetyl-CoA => benzyl acetate + coenzyme A (EC 2.3.1.224; RXN-6762)
   no enzyme is linked to this step in the database
2. benzyl alcohol + benzoyl-CoA => benzyl benzoate + coenzyme A (EC 2.3.1.196; RXN-6724)
   enzyme: benzoyl-CoA:benzyl alcohol benzoyltransferase, encoded by V1.0_SCAFFOLD00045.98, V1.0_SCAFFOLD01004.2, V1.0_SCAFFOLD00138.29, V1.0_SCAFFOLD00024.320, V1.0_SCAFFOLD00011.213, V1.0_SCAFFOLD00011.207, V1.0_SCAFFOLD00011.209, V1.0_SCAFFOLD00011.210, V1.0_SCAFFOLD00011.214
3. S-adenosyl-L-methionine + salicylate => methylsalicylate + S-adenosyl-L-homocysteine (EC 2.1.1.274; RXN-6723)
   no enzyme is linked to this step in the database
4. S-adenosyl-L-methionine + benzoate => methyl benzoate + S-adenosyl-L-homocysteine (EC 2.1.1.273; RXN-6722)
   no enzyme is linked to this step in the database

Genes (9): V1.0_SCAFFOLD00045.98, V1.0_SCAFFOLD01004.2, V1.0_SCAFFOLD00138.29, V1.0_SCAFFOLD00024.320, V1.0_SCAFFOLD00011.213, V1.0_SCAFFOLD00011.207, V1.0_SCAFFOLD00011.209, V1.0_SCAFFOLD00011.210, V1.0_SCAFFOLD00011.214
